RNA processing > mRNA silencing > miRNA pathway > miRNA biogenesis > RNA helicase (SMA1)
Cucumis sativus, MapMan bin assignment (MapMan store resource 536)

Identifier: 16.5.2.1.3
Parent bin: RNA processing > mRNA silencing > miRNA pathway > miRNA biogenesis

Genes assigned to this bin (1):
- csav3_3g020190
